Target: Nkd1
Organism: Mus musculus (translated from human by orthology)
Evidence: text mining, prediction, high-throughput screens or automatic expansion of pathway diagrams; not curated as such by hand
Identifier: Q99MH6
Protein name: Protein naked cuticle homolog 1

Text-mined or predicted regulation:
- Transcription factors without a cited paper, each regulates transcription of Nkd1: Ccnt2, Cebpb, E2f6, Gabpa, Gata1, Gata2, Hdac2, Hmgn3, Jund, Max, Myc, Nrf1, Spi1, Stat1, Tal1 [ENCODE-distal]; Cebpa, Ctcf, Esr1, Ets1, Fos, Foxa1, Hnf4a, Prdm14, Runx1, Tfap2c [PAZAR, DoRothEA confidence D]; Egr1 [ENCODE-distal, PAZAR, DoRothEA confidence D]; Ep300, Tcf4 [ENCODE-proximal]; Mybl2, Nr2f6 [ReMap, DoRothEA confidence D]; Sox13 [ARACNe-GTEx, ReMap, DoRothEA confidence C]